N(7)-methylguanine-tRNA biosynthesis in Larkinella arboricola

Class: tRNA modification. Proteins placed by automatic annotation (unreviewed entries).

Member: tRNA (guanine(46)-N(7))-methyltransferase (EC 2.1.1.33). Genes: trmB (LX87_02194, A0A327X255)
  guanosine(46) in tRNA + S-adenosyl-L-methionine = N(7)-methylguanosine(46) in tRNA + S-adenosyl-L-homocysteine [RHEA:42708]
